# Olfactory transduction - Phyllostomus hastatus (greater spear-nosed bat) (part 1 of 2)
KEGG pathway phas04740
Organism: Phyllostomus hastatus (greater spear-nosed bat) (Eukaryotes > Animals > Mammals > Chiroptera)
Projected from a reference pathway through KEGG orthologs, so not all of it need apply to this organism.
Class: Organismal Systems > Sensory system

Within the compact cilia of the olfactory receptor neurons (ORNs) a cascade of enzymatic activity transduces the binding of an odorant molecule to a receptor into an electrical signal that can be transmitted to the brain. Odorant molecules bind to a receptor protein (R) coupled to an olfactory specific Gs-protein (G) and activate a type III adenylyl cyclase (AC), increasing intracellular cAMP levels. cAMP targets an olfactory-specific cyclic-nucleotide gated ion channel (CNG), allowing cations, particularly Na and Ca, to flow down their electrochemical gradients into the cell, depolarizing the ORN. Furthermore, the Ca entering the cell is able to activate a Ca-activated Cl channel, which would allow Cl to flow out of the cell, thus further increasing the depolarization. Elevated intracellular Ca causes adaptation by at least two different molecular steps: inhibition of the activity of adenylyl cyclase via CAMKII-dependent phosphorylation and down-regulation of the affinity of the CNG channel to cAMP.

## Interactions and regulation (reference wiring, genes placed by orthology)
* OR1R1 group (OR1R1, 123804937 [OLFR], 123804938 [OLFR], 123804940 [OLFR], 123805278 [OLFR], 123805313 [OLFR], 123805314 [OLFR], 123805315 [OLFR], 123805316 [OLFR], 123805318 [OLFR], 123805319 [OLFR], 123805320 [OLFR], 123805321 [OLFR], 123805322 [OLFR], 123805323 [OLFR], 123805324 [OLFR], 123805325 [OLFR], 123805326 [OLFR], 123805327 [OLFR], 123805334 [OLFR], 123805336 [OLFR], 123805469 [OLFR], 123805471 [OLFR], 123805515 [OLFR], 123805516 [OLFR], 123805521 [OLFR], 123805522 [OLFR], 123805523 [OLFR], 123805525 [OLFR], 123805527 [OLFR], 123805538 [OLFR], 123805539 [OLFR], 123805540 [OLFR], 123805546 [OLFR], 123805559 [OLFR], 123805562 [OLFR], 123805565 [OLFR], 123805576 [OLFR], 123805590 [OLFR], 123805592 [OLFR], 123805597 [OLFR], 123805605 [OLFR], 123805608 [OLFR], 123805614 [OLFR], 123805634 [OLFR], 123805636 [OLFR], 123805637 [OLFR], 123805645 [OLFR], 123806582 [OLFR], 123806629 [OLFR], 123807258 [OLFR], 123807864 [OLFR], 123807867 [OLFR], 123808429 [OLFR], 123808434 [OLFR], 123808436 [OLFR], 123808437 [OLFR], 123808440 [OLFR], 123808444 [OLFR], 123808446 [OLFR], 123808448 [OLFR], 123808450 [OLFR], 123808472 [OLFR], 123808503 [OLFR], 123808504 [OLFR], 123808552 [OLFR], 123808559 [OLFR], 123808576 [OLFR], 123808578 [OLFR], 123808584 [OLFR], 123808587 [OLFR], 123808593 [OLFR], 123808605 [OLFR], 123808612 [OLFR], 123808623 [OLFR], 123808658 [OLFR], 123808659 [OLFR], 123808669 [OLFR], 123808672 [OLFR], 123808689 [OLFR], 123808690 [OLFR], 123808692 [OLFR], 123808695 [OLFR], 123808699 [OLFR], 123808706 [OLFR], 123808710 [OLFR], 123808711 [OLFR], 123808719 [OLFR], 123808738 [OLFR], 123808761 [OLFR], 123808818 [OLFR], 123808921 [OLFR], 123808973 [OLFR], 123809334 [OLFR], 123809344 [OLFR], 123809345 [OLFR], 123809367 [OLFR], 123809368 [OLFR], 123809369 [OLFR], 123809487 [OLFR], 123809489 [OLFR], 123809889 [OLFR], 123809938 [OLFR], 123809939 [OLFR], 123809941 [OLFR], 123810076 [OLFR], 123810092 [OLFR], 123810093 [OLFR], 123810099 [OLFR], 123810104 [OLFR], 123810112 [OLFR], 123810113 [OLFR], 123810117 [OLFR], 123810119 [OLFR], 123810135 [OLFR], 123810156 [OLFR], 123810158 [OLFR], 123810176 [OLFR], 123810179 [OLFR], 123810188 [OLFR], 123811306 [OLFR], 123811357 [OLFR], 123811358 [OLFR], 123812001 [OLFR], 123812347 [OLFR], 123812365 [OLFR], 123812580 [OLFR], 123812582 [OLFR], 123812584 [OLFR], 123812585 [OLFR], 123812588 [OLFR], 123812589 [OLFR], 123812590 [OLFR], 123812592 [OLFR], 123812594 [OLFR], 123812598 [OLFR], 123812600 [OLFR], 123812601 [OLFR], 123812619 [OLFR], 123812620 [OLFR], 123812623 [OLFR], 123812625 [OLFR], 123812626 [OLFR], 123812628 [OLFR], 123812672 [OLFR], 123812679 [OLFR], 123812685 [OLFR], 123812686 [OLFR], 123812695 [OLFR], 123812696 [OLFR], 123812705 [OLFR], 123812714 [OLFR], 123812726 [OLFR], 123812730 [OLFR], 123812741 [OLFR], 123812746 [OLFR], 123812749 [OLFR], 123812760 [OLFR], 123812777 [OLFR], 123812780 [OLFR], 123812781 [OLFR], 123812784 [OLFR], 123812786 [OLFR], 123812792 [OLFR], 123812805 [OLFR], 123812813 [OLFR], 123812836 [OLFR], 123812843 [OLFR], 123812990 [OLFR], 123812996 [OLFR], 123813006 [OLFR], 123813014 [OLFR], 123813050 [OLFR], 123813054 [OLFR], 123813063 [OLFR], 123813076 [OLFR], 123813872 [OLFR], 123813888 [OLFR], 123813889 [OLFR], 123813890 [OLFR], 123813892 [OLFR], 123813894 [OLFR], 123813896 [OLFR], 123813954 [OLFR], 123814018 [OLFR], 123814064 [OLFR], 123814066 [OLFR], 123814067 [OLFR], 123814109 [OLFR], 123814138 [OLFR], 123814637 [OLFR], 123815495 [OLFR], 123816362 [OLFR], 123816727 [OLFR], 123816731 [OLFR], 123816736 [OLFR], 123816744 [OLFR], 123816748 [OLFR], 123816755 [OLFR], 123816764 [OLFR], 123816772 [OLFR], 123816792 [OLFR], 123816801 [OLFR], 123816803 [OLFR], 123816807 [OLFR], 123816814 [OLFR], 123816891 [OLFR], 123816902 [OLFR], 123816925 [OLFR], 123816929 [OLFR], 123816938 [OLFR], 123816949 [OLFR], 123816954 [OLFR], 123816959 [OLFR], 123816966 [OLFR], 123816973 [OLFR], 123817476 [OLFR], 123817486 [OLFR], 123817503 [OLFR], 123817504 [OLFR], 123817692 [OLFR], 123819015 [OLFR], 123819016 [OLFR], 123819182 [OLFR], 123819188 [OLFR], 123819189 [OLFR], 123819190 [OLFR], 123819194 [OLFR], 123819205 [OLFR], 123819207 [OLFR], 123819209 [OLFR], 123819217 [OLFR], 123819218 [OLFR], 123819219 [OLFR], 123819220 [OLFR], 123819221 [OLFR], 123819222 [OLFR], 123819223 [OLFR], 123819225 [OLFR], 123819226 [OLFR], 123819227 [OLFR], 123819229 [OLFR], 123819230 [OLFR], 123819231 [OLFR], 123819233 [OLFR], 123819234 [OLFR], 123819235 [OLFR], 123819236 [OLFR], 123819237 [OLFR], 123819238 [OLFR], 123819240 [OLFR], 123819251 [OLFR], 123819252 [OLFR], 123819255 [OLFR], 123819258 [OLFR], 123819259 [OLFR], 123819260 [OLFR], 123819262 [OLFR], 123819263 [OLFR], 123819264 [OLFR], 123819265 [OLFR], 123819266 [OLFR], 123819267 [OLFR], 123819274 [OLFR], 123819275 [OLFR], 123819278 [OLFR], 123819280 [OLFR], 123819281 [OLFR], 123819282 [OLFR], 123819283 [OLFR], 123819284 [OLFR], 123819285 [OLFR], 123819286 [OLFR], 123819288 [OLFR], 123819289 [OLFR], 123819291 [OLFR], 123819292 [OLFR], 123819293 [OLFR], 123819294 [OLFR], 123819295 [OLFR], 123819297 [OLFR], 123819299 [OLFR], 123819301 [OLFR], 123819302 [OLFR], 123819303 [OLFR], 123819304 [OLFR], 123819305 [OLFR], 123819308 [OLFR], 123819309 [OLFR], 123819311 [OLFR], 123819313 [OLFR], 123819314 [OLFR], 123819316 [OLFR], 123819318 [OLFR], 123819319 [OLFR], 123819320 [OLFR], 123819321 [OLFR], 123819326 [OLFR], 123819327 [OLFR], 123819328 [OLFR], 123819594 [OLFR], 123819607 [OLFR], 123819610 [OLFR], 123819611 [OLFR], 123819613 [OLFR], 123819636 [OLFR], 123819637 [OLFR], 123819991 [OLFR], 123819995 [OLFR], 123819999 [OLFR], 123820000 [OLFR], 123820021 [OLFR], 123820034 [OLFR], 123820035 [OLFR], 123820075 [OLFR], 123820086 [OLFR], 123820103 [OLFR], 123820153 [OLFR], 123820219 [OLFR], 123820234 [OLFR], 123820412 [OLFR], 123820413 [OLFR], 123820575 [OLFR], 123821255 [OLFR], 123821264 [OLFR], 123821265 [OLFR], 123821266 [OLFR], 123821268 [OLFR], 123821269 [OLFR], 123821270 [OLFR], 123821271 [OLFR], 123821272 [OLFR], 123821273 [OLFR], 123823076 [OLFR], 123823089 [OLFR], 123823295 [OLFR], 123823305 [OLFR], 123823306 [OLFR], 123823307 [OLFR], 123823308 [OLFR], 123823309 [OLFR], 123823311 [OLFR], 123823312 [OLFR], 123823313 [OLFR], 123823314 [OLFR], 123823315 [OLFR], 123823404 [OLFR], 123823434 [OLFR], 123823497 [OLFR], 123823530 [OLFR], 123823552 [OLFR], 123823571 [OLFR], 123823609 [OLFR], 123823841 [OLFR], 123825006 [OLFR], 123825022 [OLFR], 123825893 [OLFR], 123825894 [OLFR], 123825895 [OLFR], 123825929 [OLFR], 123825938 [OLFR], 123825939 [OLFR], 123825940 [OLFR], 123825941 [OLFR], 123825942 [OLFR], 123825953 [OLFR], 123826550 [OLFR], 123826553 [OLFR], 123826592 [OLFR], 123826596 [OLFR], 123826659 [OLFR], 123826706 [OLFR], 123826708 [OLFR], 123826753 [OLFR], 123827296 [OLFR], 123827298 [OLFR], 123827300 [OLFR], 123827511 [OLFR], 123827705 [OLFR], 123827708 [OLFR], 123827709 [OLFR], 123827710 [OLFR], 123827712 [OLFR], 123828284 [OLFR], 123828285 [OLFR], 123828287 [OLFR], 123828307 [OLFR], 123828370 [OLFR], 123828375 [OLFR], 123828418 [OLFR], 123828447 [OLFR], 123828469 [OLFR], 123828486 [OLFR], 123828520 [OLFR], 123828521 [OLFR], 123828538 [OLFR], 123828539 [OLFR], 123828549 [OLFR], 123828550 [OLFR], 123828551 [OLFR], 123828553 [OLFR], 123828554 [OLFR], 123828555 [OLFR], 123828557 [OLFR], 123828558 [OLFR], 123828559 [OLFR], 123828560 [OLFR], 123828561 [OLFR], 123828562 [OLFR], 123828567 [OLFR], 123828568 [OLFR], 123828571 [OLFR], 123828574 [OLFR], 123829258 [OLFR], 123829260 [OLFR], 123829261 [OLFR], 123829266 [OLFR], 123829419 [OLFR], 123829504 [OLFR], 123829505 [OLFR], 123829525 [OLFR], 123829528 [OLFR], 123829550 [OLFR], 123829551 [OLFR], 123830188 [OLFR], 123830194 [OLFR], 123830942 [OLFR], 123830944 [OLFR], 123830947 [OLFR], 123830948 [OLFR], 123830949 [OLFR], 123830950 [OLFR], 123830951 [OLFR], 123830952 [OLFR], 123830954 [OLFR], 123830958 [OLFR], 123830959 [OLFR], 123830960 [OLFR], 123830968 [OLFR], 123830971 [OLFR], 123830973 [OLFR], 123830974 [OLFR], 123830975 [OLFR], 123830976 [OLFR], 123830977 [OLFR], 123830978 [OLFR], 123830979 [OLFR], 123830980 [OLFR], 123830981 [OLFR], 123830982 [OLFR], 123830983 [OLFR], 123830984 [OLFR], 123830985 [OLFR], 123830986 [OLFR], 123830987 [OLFR], 123830988 [OLFR], 123830992 [OLFR], 123830993 [OLFR], 123830994 [OLFR], 123830997 [OLFR], 123831002 [OLFR], 123831401 [OLFR], 123831404 [OLFR], 123831412 [OLFR], 123831413 [OLFR], 123831419 [OLFR], 123831420 [OLFR], 123831422 [OLFR], 123831423 [OLFR], 123831424 [OLFR], 123831425 [OLFR], 123831426 [OLFR], 123831428 [OLFR], 123831429 [OLFR], 123831431 [OLFR], 123831432 [OLFR], 123831433 [OLFR], 123831435 [OLFR], 123831437 [OLFR], 123831443 [OLFR], 123831444 [OLFR], 123831445 [OLFR], 123831446 [OLFR], 123831449 [OLFR], 123831450 [OLFR], 123831451 [OLFR], 123831453 [OLFR], 123831454 [OLFR], 123831456 [OLFR], 123831457 [OLFR], 123831459 [OLFR], 123831460 [OLFR], 123831461 [OLFR], 123831463 [OLFR], 123831464 [OLFR], 123831466 [OLFR], 123831468 [OLFR], 123831469 [OLFR], 123831470 [OLFR], 123831472 [OLFR], 123831473 [OLFR], 123831474 [OLFR], 123831475 [OLFR], 123831476 [OLFR], 123831478 [OLFR], 123831480 [OLFR], 123831481 [OLFR], 123831482 [OLFR], 123831484 [OLFR], 123831485 [OLFR], 123831489 [OLFR], 123831490 [OLFR], 123831492 [OLFR], 123831493 [OLFR], 123831494 [OLFR], 123831495 [OLFR], 123831496 [OLFR], 123831498 [OLFR], 123831499 [OLFR], 123831500 [OLFR], 123831501 [OLFR], 123831502 [OLFR], 123831506 [OLFR], 123831507 [OLFR], 123831509 [OLFR], 123831513 [OLFR], 123831514 [OLFR], 123831516 [OLFR], 123831517 [OLFR], 123831518 [OLFR], 123831522 [OLFR], 123831524 [OLFR], 123831526 [OLFR], 123831527 [OLFR], 123831528 [OLFR], 123831529 [OLFR], 123831763 [OLFR], 123832169 [OLFR], 123832170 [OLFR], 123832178 [OLFR], 123832188 [OLFR], 123832189 [OLFR], 123832200 [OLFR], 123832430 [OLFR], 123832432 [OLFR], 123832433 [OLFR], 123832434 [OLFR], 123832436 [OLFR], 123832437 [OLFR], 123832438 [OLFR], 123832439 [OLFR], 123832440 [OLFR], 123832441 [OLFR], 123832442 [OLFR], 123832444 [OLFR], 123832446 [OLFR], 123832447 [OLFR], 123832449 [OLFR], 123832451 [OLFR], 123832453 [OLFR], 123832456 [OLFR], 123832457 [OLFR], 123832458 [OLFR], 123832459 [OLFR], 123832460 [OLFR], 123832461 [OLFR], 123832462 [OLFR], 123832463 [OLFR], 123832465 [OLFR], 123832467 [OLFR], 123832468 [OLFR], 123832469 [OLFR], 123832470 [OLFR], 123832472 [OLFR], 123832473 [OLFR], 123832474 [OLFR], 123832475 [OLFR], 123832478 [OLFR], 123832516 [OLFR], 123832517 [OLFR], 123832519 [OLFR], 123832520 [OLFR], 123832522 [OLFR], 123832523 [OLFR], 123832570 [OLFR], 123832572 [OLFR], 123832580 [OLFR], 123832591 [OLFR], 123832592 [OLFR], 123832604 [OLFR], 123832626 [OLFR], 123833490 [OLFR]) activates GNAL group (GNAL, GNB1, GNG7, GNG13).
* GNAL group activates ADCY3.
* ADCY3 activates 3',5'-Cyclic AMP.
* 3',5'-Cyclic AMP activates CNGA2/CNGA4/CNGB1.
* Calcium cation activates ANO2.
* Calcium cation activates NCALD by binding.
* NCALD activates GUCY2D/123805339 [GUCY2D_E].
* GUCY2D/123805339 [GUCY2D_E] activates 3',5'-Cyclic GMP.
* 3',5'-Cyclic GMP activates PRKG1/PRKG2 and CNGA3.
* GRK3/GRK2 inhibits OR1R1 group by phosphorylation.
* 3',5'-Cyclic AMP activates PRKACB/PRKACA.
* PRKACB/PRKACA inhibits OR1R1 group by phosphorylation.
* ARRB1/ARRB2 inhibits OR1R1 group by phosphorylation.
* RGS2 inhibits ADCY3.
* 3',5'-Cyclic GMP activates PDE2A.
* Calcium cation activates CALM1 group (CALM1, CALML4, CALM2, CALM3, CALML3, CALML6, 123821009 [CALM], 123831240 [CALM]) by binding.
* CALM1 group inhibits CNGA2/CNGA4/CNGB1.
* CALM1 group activates CAMK2A group (CAMK2A, CAMK2B, CAMK2D, CAMK2G) and PDE1A/PDE1C/PDE1B.
* CAMK2A group inhibits ADCY3 by phosphorylation.

## Genes
* 123804937: LOW QUALITY PROTEIN: olfactory receptor 10V1-like [K04257]
* 123804938: olfactory receptor 3A1-like [K04257]
* 123804940: olfactory receptor 3A1-like [K04257]
* 123805278: olfactory receptor 52K1-like [K04257]
* ARRB1 (123805290): beta-arrestin-1 isoform X1 [K04439]
* 123805313: olfactory receptor 51A4-like [K04257]
* 123805314: olfactory receptor 51H1-like [K04257]
* 123805315: olfactory receptor 51H1-like [K04257]
* 123805316: LOW QUALITY PROTEIN: olfactory receptor 51F1 [K04257]
* 123805318: olfactory receptor 51F1-like [K04257]
* 123805319: olfactory receptor 51I2-like [K04257]
* 123805320: olfactory receptor 51I2-like [K04257]
* 123805321: olfactory receptor 51E1 [K04257]
* 123805322: olfactory receptor 52I2-like [K04257]
* 123805323: olfactory receptor 52M1 [K04257]
* 123805324: olfactory receptor 52K1-like [K04257]
* 123805325: olfactory receptor 51G2-like [K04257]
* 123805326: olfactory receptor 52B4-like [K04257]
* 123805327: olfactory receptor 52B4-like [K04257]
* 123805334: olfactory receptor 2AT4-like [K04257]
* 123805336: olfactory receptor 2AT4-like [K04257]
* 123805339: LOW QUALITY PROTEIN: guanylate cyclase D-like [K12321; EC 4.6.1.2]
* PDE2A (123805421): cGMP-dependent 3',5'-cyclic phosphodiesterase isoform X1 [K18283; EC 3.1.4.17]
* 123805469: olfactory receptor 51E2 [K04257]
* 123805471: olfactory receptor 51F2-like [K04257]
* 123805515: olfactory receptor 51F1-like [K04257]
* 123805516: olfactory receptor 51F2-like [K04257]
* 123805521: olfactory receptor 51F2-like [K04257]
* 123805522: olfactory receptor 52E2 [K04257]
* 123805523: olfactory receptor 51F2-like [K04257]
* 123805525: olfactory receptor 51G2 [K04257]
* 123805527: olfactory receptor 51F2-like [K04257]
* 123805538: LOW QUALITY PROTEIN: olfactory receptor 51I2-like [K04257]
* 123805539: olfactory receptor 51F2 [K04257]
* 123805540: olfactory receptor 51A4-like [K04257]
* 123805546: olfactory receptor 51G1 [K04257]
* 123805559: olfactory receptor 51A4-like [K04257]
* 123805562: olfactory receptor 51A7-like [K04257]
* 123805565: olfactory receptor 51H1-like [K04257]
* 123805576: olfactory receptor 52R1 [K04257]
* 123805590: olfactory receptor 51D1 [K04257]
* 123805592: olfactory receptor 52K1 [K04257]
* 123805597: olfactory receptor 52B4-like [K04257]
* 123805605: olfactory receptor 2AT4 [K04257]
* 123805608: olfactory receptor 52M1-like [K04257]
* 123805614: olfactory receptor 52B4-like [K04257]
* 123805634: olfactory receptor 51G2-like [K04257]
* 123805636: putative olfactory receptor 52P1 [K04257]
* 123805637: olfactory receptor 51T1 [K04257]
* 123805645: olfactory receptor 51S1 [K04257]
* CNGB1 (123805709): cyclic nucleotide-gated cation channel beta-1 isoform X1 [K04952]
* CAMK2A (123806400): calcium/calmodulin-dependent protein kinase type II subunit alpha isoform X1 [K04515; EC 2.7.11.17]
* 123806582: olfactory receptor 145-like [K04257]
* 123806629: olfactory receptor 8B4-like [K04257]
* CNGA2 (123807045): cyclic nucleotide-gated olfactory channel [K04949]
* 123807258: LOW QUALITY PROTEIN: olfactory receptor 1F1 [K04257]
* 123807864: olfactory receptor 4S2-like [K04257]
* 123807867: olfactory receptor 10AC1-like [K04257]
* CALM1 (123808002): calmodulin-1 [K02183]
* CALML4 (123808036): calmodulin-like protein 4 isoform X1 [K02183]
* 123808429: LOW QUALITY PROTEIN: olfactory receptor 11G2-like [K04257]
* 123808434: olfactory receptor 11H12-like [K04257]
* 123808436: olfactory receptor 11G2-like [K04257]
* 123808437: olfactory receptor 4Q3 [K04257]
* 123808440: olfactory receptor 4M1 [K04257]
* 123808444: olfactory receptor 4N2-like [K04257]
* 123808446: olfactory receptor 4K2 [K04257]
* 123808448: olfactory receptor 4K1 [K04257]
* 123808450: olfactory receptor 4N5 [K04257]
* 123808472: olfactory receptor 4F15-like [K04257]
* PDE1A (123808500): calcium/calmodulin-dependent 3',5'-cyclic nucleotide phosphodiesterase 1A isoform X1 [K13755; EC 3.1.4.17]
* 123808503: LOW QUALITY PROTEIN: olfactory receptor 4E1 [K04257]
* 123808504: olfactory receptor 1509 [K04257]
* 123808552: olfactory receptor 4F15-like [K04257]
* 123808559: olfactory receptor 4F3\/4F16\/4F29-like [K04257]
* 123808576: olfactory receptor 11G2 [K04257]
* 123808578: olfactory receptor 11G2-like [K04257]
* 123808584: LOW QUALITY PROTEIN: olfactory receptor 11H4-like [K04257]
* 123808587: olfactory receptor 11H7-like [K04257]
* 123808593: olfactory receptor 11H7 [K04257]
* 123808605: olfactory receptor 4F3\/4F16\/4F29-like [K04257]
* 123808612: olfactory receptor 4F15 [K04257]
* 123808623: olfactory receptor 11H6-like [K04257]
* 123808658: olfactory receptor 4F6-like [K04257]
* 123808659: olfactory receptor 4L1-like [K04257]
* 123808669: olfactory receptor 1361-like [K04257]
* 123808672: olfactory receptor 10G2 [K04257]
* 123808689: olfactory receptor 4F3\/4F16\/4F29-like [K04257]
* 123808690: olfactory receptor 4F6-like [K04257]
* 123808692: olfactory receptor 4F3\/4F16\/4F29 [K04257]
* 123808695: olfactory receptor 4F3\/4F16\/4F29-like [K04257]
* 123808699: olfactory receptor 4F3\/4F16\/4F29-like [K04257]
* 123808706: olfactory receptor 4N2-like [K04257]
* 123808710: olfactory receptor 4K2-like [K04257]
* 123808711: olfactory receptor 4F3\/4F16\/4F29-like [K04257]
* 123808719: olfactory receptor 4F3\/4F16\/4F29-like [K04257]
* 123808738: olfactory receptor 10G3 [K04257]
* SLC8A3 (123808746): sodium/calcium exchanger 3 isoform X1 [K05849]
* 123808761: olfactory receptor 10G2 [K04257]
* 123808818: LOW QUALITY PROTEIN: olfactory receptor 4E1-like [K04257]
* SLC24A4 (123808854): sodium/potassium/calcium exchanger 4 isoform X1 [K13752]
* 123808921: olfactory receptor 5AU1 [K04257]
* 123808973: olfactory receptor 6S1 [K04257]
* ARRB2 (123809193): beta-arrestin-2 [K04439]
* 123809334: olfactory receptor-like protein DTMT [K04257]
* 123809344: olfactory receptor-like protein DTMT [K04257]
* 123809345: olfactory receptor-like protein DTMT [K04257]
* 123809367: olfactory receptor 3A2 [K04257]
* 123809368: olfactory receptor 3A1-like [K04257]
* 123809369: olfactory receptor 3A1 [K04257]
* GUCY2D (123809404): retinal guanylyl cyclase 1 isoform X1 [K12321; EC 4.6.1.2]
* 123809487: LOW QUALITY PROTEIN: olfactory receptor 139-like [K04257]
* OR1R1 (123809488): olfactory receptor 1L4 [K04257]
* 123809489: olfactory receptor-like protein DTMT [K04257]
* 123809889: olfactory receptor 4S1 [K04257]
* 123809938: olfactory receptor 4A5-like [K04257]
* 123809939: olfactory receptor 4A5-like [K04257]
* 123809941: olfactory receptor 4A5-like [K04257]
* 123810076: olfactory receptor 4C12-like [K04257]
* 123810092: olfactory receptor 4A15-like [K04257]
* 123810093: olfactory receptor 4A5-like [K04257]
* 123810099: olfactory receptor 4A5-like [K04257]
* 123810104: olfactory receptor 4A5-like [K04257]
* 123810112: LOW QUALITY PROTEIN: olfactory receptor 4C3 [K04257]
* 123810113: olfactory receptor 4C12-like [K04257]
* 123810117: olfactory receptor 4A5-like [K04257]
* 123810119: olfactory receptor 4C12-like [K04257]
* 123810135: olfactory receptor 4X2-like [K04257]
* 123810156: olfactory receptor 1030-like [K04257]
* 123810158: olfactory receptor 4X1-like [K04257]
* 123810176: olfactory receptor 10A3 [K04257]
* 123810179: olfactory receptor 10A3-like [K04257]
* 123810188: olfactory receptor 480 [K04257]
* ANO2 (123810622): anoctamin-2 isoform X1 [K19497]
* 123811306: olfactory receptor 56-like [K04257]
* 123811357: LOW QUALITY PROTEIN: olfactory receptor 1A1-like [K04257]
* 123811358: olfactory receptor 1G1-like [K04257]
* CAMK2B (123811379): calcium/calmodulin-dependent protein kinase type II subunit beta isoform X1 [K04515; EC 2.7.11.17]
* PDE1C (123811380): calcium/calmodulin-dependent 3',5'-cyclic nucleotide phosphodiesterase 1C isoform X1 [K13755; EC 3.1.4.17]
* CNGA3 (123811684): LOW QUALITY PROTEIN: cyclic nucleotide-gated cation channel alpha-3 [K04950]
* CALM2 (123811737): calmodulin-2 [K02183]
* SLC8A1 (123811770): sodium/calcium exchanger 1 isoform X1 [K05849]
* 123812001: olfactory receptor 3A1-like [K04257]
* 123812347: LOW QUALITY PROTEIN: olfactory receptor 10A7 [K04257]
* 123812365: olfactory receptor 12-like [K04257]
* 123812580: olfactory receptor 9 [K04257]
* 123812582: LOW QUALITY PROTEIN: olfactory receptor 6C2-like [K04257]
* 123812584: olfactory receptor 6C2-like [K04257]
* 123812585: LOW QUALITY PROTEIN: olfactory receptor 6C4-like [K04257]
* 123812588: LOW QUALITY PROTEIN: olfactory receptor 6C2-like [K04257]
* 123812589: olfactory receptor 6C75-like [K04257]
* 123812590: olfactory receptor 6C6-like [K04257]
* 123812592: LOW QUALITY PROTEIN: olfactory receptor 6C6-like [K04257]
* 123812594: olfactory receptor 6C76 [K04257]
* 123812598: LOW QUALITY PROTEIN: olfactory receptor 6C65-like [K04257]
* 123812600: olfactory receptor 6C6 [K04257]
* 123812601: olfactory receptor 10C1-like [K04257]
* 123812619: olfactory receptor 8S1-like [K04257]
* 123812620: olfactory receptor 8S1-like [K04257]
* 123812623: olfactory receptor 8S1-like [K04257]
* 123812625: LOW QUALITY PROTEIN: olfactory receptor 8S1-like [K04257]
* 123812626: olfactory receptor 8S1-like [K04257]
* 123812628: LOW QUALITY PROTEIN: olfactory receptor 10AD1 [K04257]
* 123812672: olfactory receptor 2G3-like [K04257]
* 123812679: olfactory receptor 6C2-like [K04257]
* 123812685: olfactory receptor 6C2-like [K04257]
* 123812686: olfactory receptor 6C2-like [K04257]
* 123812695: olfactory receptor 6C2-like [K04257]
* 123812696: LOW QUALITY PROTEIN: olfactory receptor 6C2-like [K04257]
* 123812705: LOW QUALITY PROTEIN: olfactory receptor 6C2-like [K04257]
* 123812714: olfactory receptor 6C2 [K04257]
* 123812726: olfactory receptor 6C2-like [K04257]
* 123812730: olfactory receptor 6C70-like [K04257]
* 123812741: olfactory receptor 6C2-like [K04257]
* 123812746: olfactory receptor 6C2-like [K04257]
* 123812749: olfactory receptor 6C2-like [K04257]
* 123812760: olfactory receptor 6C6-like [K04257]
* 123812777: olfactory receptor 6C3 [K04257]
* 123812780: olfactory receptor 6C68-like [K04257]
* 123812781: olfactory receptor 6C6-like [K04257]
* 123812784: olfactory receptor 6C2-like [K04257]
* 123812786: olfactory receptor 6C75-like [K04257]
* 123812792: olfactory receptor 6C1 isoform X1 [K04257]
* 123812805: LOW QUALITY PROTEIN: olfactory receptor 6C4-like [K04257]
* 123812813: olfactory receptor 6C74-like [K04257]
* 123812836: olfactory receptor 6C2-like [K04257]
* 123812843: olfactory receptor 2AP1 isoform X1 [K04257]
* PDE1B (123812987): calcium/calmodulin-dependent 3',5'-cyclic nucleotide phosphodiesterase 1B isoform X1 [K13755; EC 3.1.4.17]
* 123812990: LOW QUALITY PROTEIN: olfactory receptor 56-like [K04257]
* 123812996: olfactory receptor 2V2-like [K04257]
* 123813006: olfactory receptor 56-like [K04257]
* 123813014: olfactory receptor 15-like [K04257]
* 123813050: olfactory receptor 9K2 [K04257]
* 123813054: olfactory receptor 1361-like [K04257]
* 123813063: olfactory receptor 14K1-like [K04257]
* 123813076: olfactory receptor 1044-like [K04257]
* CAMK2D (123813723): calcium/calmodulin-dependent protein kinase type II subunit delta isoform X1 [K04515; EC 2.7.11.17]
* GNG7 (123813731): guanine nucleotide-binding protein G(I)/G(S)/G(O) subunit gamma-7 [K04543]
* 123813872: olfactory receptor 18-like [K04257]
* 123813888: olfactory receptor 7A17-like [K04257]
* 123813889: olfactory receptor 7C1-like [K04257]
* 123813890: olfactory receptor 7A17-like [K04257]
* 123813892: olfactory receptor 7D4-like [K04257]
* 123813894: olfactory receptor 7D4-like [K04257]
* 123813896: olfactory receptor 7E24-like [K04257]
* 123813954: olfactory receptor 7D2-like isoform X1 [K04257]
* 123814018: olfactory receptor 7G3-like [K04257]
* 123814064: olfactory receptor 18-like [K04257]
* 123814066: LOW QUALITY PROTEIN: olfactory receptor 18-like [K04257]
* 123814067: olfactory receptor 18-like [K04257]
* 123814109: olfactory receptor 24 [K04257]
